A KEGG organism pathway
Organism: Methylobacterium radiotolerans (Prokaryotes > Bacteria > Alphaproteobacteria > Methylobacterium)
The steps and any description are KEGG's general ones. This genome's genes are matched to them by orthology.

[Genes]
Mrad2831_0010: Exonuclease RNase T and DNA polymerase III [K02342; EC 2.7.7.7]
Mrad2831_4282: DNA polymerase III, epsilon subunit [K02342; EC 2.7.7.7]
Mrad2831_6467: Exonuclease RNase T and DNA polymerase III [K02342; EC 2.7.7.7]
Mrad2831_2034: DNA polymerase III, alpha subunit [K02337; EC 2.7.7.7]
Mrad2831_3142: DNA polymerase III, subunits gamma and tau [K02343; EC 2.7.7.7]
Mrad2831_1509: DNA-directed DNA polymerase [K02341; EC 2.7.7.7]
Mrad2831_4096: DNA polymerase III, delta subunit [K02340; EC 2.7.7.7]
Mrad2831_3108: DNA polymerase III chi subunit HolC [K02339; EC 2.7.7.7]
Mrad2831_2239: DNA polymerase III, beta subunit [K02338; EC 2.7.7.7]
Mrad2831_5417: replicative DNA helicase [K02314; EC 5.6.2.3]
Mrad2831_0572: DNA primase [K02316; EC 2.7.7.101]
Mrad2831_3737: single-strand binding protein [K03111]
Mrad2831_6345: single-strand binding protein/Primosomal replication protein n [K03111]
Mrad2831_6005: Ribonuclease H [K03469; EC 3.1.26.4]
Mrad2831_3673: Ribonuclease H [K03470; EC 3.1.26.4]
Mrad2831_3536: DNA polymerase I [K02335; EC 2.7.7.7]
Mrad2831_0011: DNA ligase, NAD-dependent [K01972; EC 6.5.1.2]

The pathway described above: DNA replication - Methylobacterium radiotolerans
KEGG pathway mrd03030
Class: Genetic Information Processing > Replication and repair
